MapMan bin: Amino acid metabolism > biosynthesis > glutamate family > glutamate-derived amino acids > proline > main pathway > pyrroline-5-carboxylate synthetase
Species: Daucus carota
Database: MapMan bin assignment (PLAZA 5.0)
Identifier: 4.1.1.1.4.1.1
Parent bin: Amino acid metabolism > biosynthesis > glutamate family > glutamate-derived amino acids > proline > main pathway

Genes assigned to this bin (4):
- DCAR_028770
- DCAR_027589
- DCAR_011746
- DCAR_015464
